Organism: Extibacter muris. Proteins placed by automatic annotation (unreviewed entries).

Sub-pathway: XMP from IMP
Step 1 of 1: IMP dehydrogenase (EC 1.1.1.205). Genes: guaB (E1963_01100, A0A4R4FL78)
  IMP + NAD(+) + H2O = XMP + NADH + H(+) [RHEA:11708]

Pathway: XMP biosynthesis via de novo pathway (purine metabolism) in Extibacter muris.
